A KEGG organism pathway
Organism: Bos mutus (wild yak) (Eukaryotes > Animals > Mammals > Artiodactyla) (part 1 of 2)
Projected from a reference pathway through KEGG orthologs, so not all of it need apply to this organism.

Interactions and regulation (reference wiring, genes placed by orthology)
  OR1B1 group (OR1B1, OR4D5, OR51A7, OR10W1, OR6Y1, OR2D2, OR6P1, OR10Z1, OR6K2, OR2AE1, OR4E2, OR56B4, OR5A2, OR6A2, OR4D6, OR10G6, OR6F1, OR5P3, OR4K14, OR1R1, OR10S1, OR1I1, OR2K2, OR52D1, OR10V1, OR52B6, OR6S1, OR6V1, OR6Q1, OR2AK2, OR13A1, OR6N1, OR4K13, OR6K6, OR4X1, OR8K5, OR4E1, OR2Z1, OR51G1, OR13D1, OR5C1, OR1K1, OR51S1, OR5AU1, OR52R1, OR51G2, OR2C1, OR10P1, OR52E5, OR10A4, OR2D3, OR10A7, OR52W1, OR10T2, OR9K2, OR51T1, OR10G3, 102264412 [OLFR], 102264507 [OLFR], 102264522 [OLFR], 102264549 [OLFR], 102264591 [OLFR], 102264618 [OLFR], 102264622 [OLFR], 102264675 [OLFR], 102264694 [OLFR], 102264788 [OLFR], 102264791 [OLFR], 102264797 [OLFR], 102264822 [OLFR], 102264840 [OLFR], 102264910 [OLFR], 102264946 [OLFR], 102264975 [OLFR], 102265029 [OLFR], 102265098 [OLFR], 102265104 [OLFR], 102265124 [OLFR], 102265161 [OLFR], 102265187 [OLFR], 102265189 [OLFR], 102265223 [OLFR], 102265256 [OLFR], 102265285 [OLFR], 102265311 [OLFR], 102265347 [OLFR], 102265388 [OLFR], 102265393 [OLFR], 102265395 [OLFR], 102265432 [OLFR], 102265467 [OLFR], 102265484 [OLFR], 102265504 [OLFR], 102265536 [OLFR], 102265559 [OLFR], 102265586 [OLFR], 102265588 [OLFR], 102265627 [OLFR], 102265631 [OLFR], 102265671 [OLFR], 102265676 [OLFR], 102265678 [OLFR], 102265687 [OLFR], 102265691 [OLFR], 102265757 [OLFR], 102265793 [OLFR], 102265821 [OLFR], 102265844 [OLFR], 102265863 [OLFR], 102265918 [OLFR], 102265922 [OLFR], 102265933 [OLFR], 102265942 [OLFR], 102265958 [OLFR], 102265963 [OLFR], 102265967 [OLFR], 102265971 [OLFR], 102266001 [OLFR], 102266014 [OLFR], 102266025 [OLFR], 102266206 [OLFR], 102266209 [OLFR], 102266218 [OLFR], 102266219 [OLFR], 102266229 [OLFR], 102266254 [OLFR], 102266260 [OLFR], 102266267 [OLFR], 102266286 [OLFR], 102266297 [OLFR], 102266447 [OLFR], 102266479 [OLFR], 102266492 [OLFR], 102266502 [OLFR], 102266503 [OLFR], 102266512 [OLFR], 102266534 [OLFR], 102266535 [OLFR], 102266539 [OLFR], 102266541 [OLFR], 102266545 [OLFR], 102266585 [OLFR], 102266651 [OLFR], 102266716 [OLFR], 102266725 [OLFR], 102266738 [OLFR], 102266775 [OLFR], 102266787 [OLFR], 102266788 [OLFR], 102266797 [OLFR], 102266813 [OLFR], 102266820 [OLFR], 102266821 [OLFR], 102266893 [OLFR], 102266986 [OLFR], 102266994 [OLFR], 102267055 [OLFR], 102267058 [OLFR], 102267067 [OLFR], 102267068 [OLFR], 102267092 [OLFR], 102267100 [OLFR], 102267101 [OLFR], 102267108 [OLFR], 102267146 [OLFR], 102267167 [OLFR], 102267182 [OLFR], 102267275 [OLFR], 102267284 [OLFR], 102267313 [OLFR], 102267314 [OLFR], 102267325 [OLFR], 102267340 [OLFR], 102267363 [OLFR], 102267370 [OLFR], 102267382 [OLFR], 102267397 [OLFR], 102267404 [OLFR], 102267420 [OLFR], 102267438 [OLFR], 102267453 [OLFR], 102267555 [OLFR], 102267560 [OLFR], 102267565 [OLFR], 102267607 [OLFR], 102267608 [OLFR], 102267619 [OLFR], 102267622 [OLFR], 102267632 [OLFR], 102267661 [OLFR], 102267669 [OLFR], 102267686 [OLFR], 102267701 [OLFR], 102267710 [OLFR], 102267718 [OLFR], 102267729 [OLFR], 102267783 [OLFR], 102267818 [OLFR], 102267838 [OLFR], 102267841 [OLFR], 102267892 [OLFR], 102267905 [OLFR], 102267949 [OLFR], 102267958 [OLFR], 102267978 [OLFR], 102267987 [OLFR], 102267997 [OLFR], 102268011 [OLFR], 102268060 [OLFR], 102268120 [OLFR], 102268173 [OLFR], 102268182 [OLFR], 102268183 [OLFR], 102268184 [OLFR], 102268220 [OLFR], 102268228 [OLFR], 102268236 [OLFR], 102268237 [OLFR], 102268271 [OLFR], 102268281 [OLFR], 102268285 [OLFR], 102268295 [OLFR], 102268317 [OLFR], 102268387 [OLFR], 102268423 [OLFR], 102268459 [OLFR], 102268475 [OLFR], 102268524 [OLFR], 102268555 [OLFR], 102268559 [OLFR], 102268567 [OLFR], 102268570 [OLFR], 102268571 [OLFR], 102268573 [OLFR], 102268581 [OLFR], 102268595 [OLFR], 102268613 [OLFR], 102268619 [OLFR], 102268675 [OLFR], 102268700 [OLFR], 102268708 [OLFR], 102268733 [OLFR], 102268742 [OLFR], 102268743 [OLFR], 102268776 [OLFR], 102268780 [OLFR], 102268799 [OLFR], 102268828 [OLFR], 102268838 [OLFR], 102268850 [OLFR], 102268864 [OLFR], 102268870 [OLFR], 102268873 [OLFR], 102268883 [OLFR], 102268888 [OLFR], 102268920 [OLFR], 102268921 [OLFR], 102268924 [OLFR], 102268941 [OLFR], 102268947 [OLFR], 102268956 [OLFR], 102268993 [OLFR], 102269026 [OLFR], 102269073 [OLFR], 102269101 [OLFR], 102269104 [OLFR], 102269117 [OLFR], 102269127 [OLFR], 102269160 [OLFR], 102269166 [OLFR], 102269233 [OLFR], 102269242 [OLFR], 102269252 [OLFR], 102269272 [OLFR], 102269277 [OLFR], 102269303 [OLFR], 102269304 [OLFR], 102269349 [OLFR], 102269396 [OLFR], 102269440 [OLFR], 102269451 [OLFR], 102269485 [OLFR], 102269487 [OLFR], 102269488 [OLFR], 102269515 [OLFR], 102269521 [OLFR], 102269525 [OLFR], 102269560 [OLFR], 102269614 [OLFR], 102269627 [OLFR], 102269628 [OLFR], 102269658 [OLFR], 102269739 [OLFR], 102269770 [OLFR], 102269801 [OLFR], 102269802 [OLFR], 102269804 [OLFR], 102269838 [OLFR], 102269886 [OLFR], 102269901 [OLFR], 102270011 [OLFR], 102270018 [OLFR], 102270048 [OLFR], 102270072 [OLFR], 102270116 [OLFR], 102270131 [OLFR], 102270162 [OLFR], 102270176 [OLFR], 102270203 [OLFR], 102270236 [OLFR], 102270266 [OLFR], 102270282 [OLFR], 102270349 [OLFR], 102270364 [OLFR], 102270417 [OLFR], 102270426 [OLFR], 102270493 [OLFR], 102270496 [OLFR], 102270526 [OLFR], 102270587 [OLFR], 102270613 [OLFR], 102270645 [OLFR], 102270716 [OLFR], 102270732 [OLFR], 102270763 [OLFR], 102270786 [OLFR], 102270788 [OLFR], 102270796 [OLFR], 102270800 [OLFR], 102270812 [OLFR], 102270840 [OLFR], 102270890 [OLFR], 102270898 [OLFR], 102270921 [OLFR], 102271048 [OLFR], 102271075 [OLFR], 102271098 [OLFR], 102271119 [OLFR], 102271136 [OLFR], 102271139 [OLFR], 102271209 [OLFR], 102271336 [OLFR], 102271362 [OLFR], 102271381 [OLFR], 102271400 [OLFR], 102271454 [OLFR], 102271464 [OLFR], 102271478 [OLFR], 102271483 [OLFR], 102271493 [OLFR], 102271567 [OLFR], 102271570 [OLFR], 102271647 [OLFR], 102271662 [OLFR], 102271678 [OLFR], 102271684 [OLFR], 102271724 [OLFR], 102271734 [OLFR], 102271746 [OLFR], 102271758 [OLFR], 102271770 [OLFR], 102271778 [OLFR], 102271845 [OLFR], 102271849 [OLFR], 102271851 [OLFR], 102271856 [OLFR], 102271889 [OLFR], 102271920 [OLFR], 102271925 [OLFR], 102271973 [OLFR], 102271976 [OLFR], 102271997 [OLFR], 102272011 [OLFR], 102272023 [OLFR], 102272058 [OLFR], 102272093 [OLFR], 102272123 [OLFR], 102272128 [OLFR], 102272131 [OLFR], 102272138 [OLFR], 102272158 [OLFR], 102272202 [OLFR], 102272208 [OLFR], 102272231 [OLFR], 102272252 [OLFR], 102272256 [OLFR], 102272257 [OLFR], 102272264 [OLFR], 102272321 [OLFR], 102272345 [OLFR], 102272404 [OLFR], 102272436 [OLFR], 102272444 [OLFR], 102272487 [OLFR], 102272538 [OLFR], 102272547 [OLFR], 102272567 [OLFR], 102272579 [OLFR], 102272631 [OLFR], 102272692 [OLFR], 102272696 [OLFR], 102272699 [OLFR], 102272723 [OLFR], 102272735 [OLFR], 102272772 [OLFR], 102272799 [OLFR], 102272803 [OLFR], 102272838 [OLFR], 102272848 [OLFR], 102272854 [OLFR], 102272894 [OLFR], 102272922 [OLFR], 102272933 [OLFR], 102272953 [OLFR], 102273027 [OLFR], 102273032 [OLFR], 102273086 [OLFR], 102273107 [OLFR], 102273112 [OLFR], 102273114 [OLFR], 102273147 [OLFR], 102273177 [OLFR], 102273205 [OLFR], 102273215 [OLFR], 102273223 [OLFR], 102273262 [OLFR], 102273288 [OLFR], 102273298 [OLFR], 102273309 [OLFR], 102273349 [OLFR], 102273353 [OLFR], 102273362 [OLFR], 102273372 [OLFR], 102273390 [OLFR], 102273455 [OLFR], 102273460 [OLFR], 102273477 [OLFR], 102273491 [OLFR], 102273508 [OLFR], 102273509 [OLFR], 102273545 [OLFR], 102273588 [OLFR], 102273589 [OLFR], 102273596 [OLFR], 102273709 [OLFR], 102273740 [OLFR], 102273762 [OLFR], 102273775 [OLFR], 102273791 [OLFR], 102273831 [OLFR], 102273869 [OLFR], 102273870 [OLFR], 102273877 [OLFR], 102273922 [OLFR], 102273942 [OLFR], 102274003 [OLFR], 102274014 [OLFR], 102274028 [OLFR], 102274034 [OLFR], 102274051 [OLFR], 102274065 [OLFR], 102274069 [OLFR], 102274078 [OLFR], 102274113 [OLFR], 102274121 [OLFR], 102274129 [OLFR], 102274158 [OLFR], 102274159 [OLFR], 102274166 [OLFR], 102274211 [OLFR], 102274228 [OLFR], 102274238 [OLFR], 102274282 [OLFR], 102274349 [OLFR], 102274354 [OLFR], 102274355 [OLFR], 102274403 [OLFR], 102274440 [OLFR], 102274453 [OLFR], 102274454 [OLFR], 102274507 [OLFR], 102274601 [OLFR], 102274623 [OLFR], 102274635 [OLFR], 102274642 [OLFR], 102274652 [OLFR], 102274655 [OLFR], 102274734 [OLFR], 102274738 [OLFR], 102274751 [OLFR], 102274794 [OLFR], 102274805 [OLFR], 102274812 [OLFR], 102274857 [OLFR], 102274864 [OLFR], 102274873 [OLFR], 102274890 [OLFR], 102274896 [OLFR], 102274909 [OLFR], 102274950 [OLFR], 102274966 [OLFR], 102274972 [OLFR], 102275012 [OLFR], 102275066 [OLFR], 102275077 [OLFR], 102275113 [OLFR], 102275130 [OLFR], 102275144 [OLFR], 102275154 [OLFR], 102275166 [OLFR], 102275180 [OLFR], 102275193 [OLFR], 102275228 [OLFR], 102275303 [OLFR], 102275308 [OLFR], 102275358 [OLFR], 102275367 [OLFR], 102275378 [OLFR], 102275385 [OLFR], 102275403 [OLFR], 102275422 [OLFR], 102275433 [OLFR], 102275437 [OLFR], 102275443 [OLFR], 102275447 [OLFR], 102275518 [OLFR], 102275519 [OLFR], 102275557 [OLFR], 102275596 [OLFR], 102275665 [OLFR], 102275729 [OLFR], 102275771 [OLFR], 102275804 [OLFR], 102275805 [OLFR], 102275825 [OLFR], 102275839 [OLFR], 102275875 [OLFR], 102275931 [OLFR], 102276005 [OLFR], 102276009 [OLFR], 102276049 [OLFR], 102276081 [OLFR], 102276082 [OLFR], 102276104 [OLFR], 102276122 [OLFR], 102276159 [OLFR], 102276181 [OLFR], 102276195 [OLFR], 102276272 [OLFR], 102276295 [OLFR], 102276332 [OLFR], 102276367 [OLFR], 102276368 [OLFR], 102276409 [OLFR], 102276473 [OLFR], 102276488 [OLFR], 102276579 [OLFR], 102276615 [OLFR], 102276642 [OLFR], 102276666 [OLFR], 102276723 [OLFR], 102276741 [OLFR], 102276748 [OLFR], 102276821 [OLFR], 102276857 [OLFR], 102276867 [OLFR], 102276888 [OLFR], 102276908 [OLFR], 102276915 [OLFR], 102276916 [OLFR], 102276937 [OLFR], 102276959 [OLFR], 102276992 [OLFR], 102276993 [OLFR], 102277136 [OLFR], 102277138 [OLFR], 102277150 [OLFR], 102277172 [OLFR], 102277202 [OLFR], 102277203 [OLFR], 102277222 [OLFR], 102277231 [OLFR], 102277239 [OLFR], 102277281 [OLFR], 102277282 [OLFR], 102277385 [OLFR], 102277422 [OLFR], 102277435 [OLFR], 102277451 [OLFR], 102277487 [OLFR], 102277504 [OLFR], 102277513 [OLFR], 102277518 [OLFR], 102277525 [OLFR], 102277572 [OLFR], 102277578 [OLFR], 102277708 [OLFR], 102277739 [OLFR], 102277771 [OLFR], 102277775 [OLFR], 102277793 [OLFR], 102277807 [OLFR], 102277850 [OLFR], 102277858 [OLFR], 102277860 [OLFR], 102277984 [OLFR], 102278057 [OLFR], 102278058 [OLFR], 102278082 [OLFR], 102278088 [OLFR], 102278100 [OLFR], 102278259 [OLFR], 102278292 [OLFR], 102278301 [OLFR], 102278329 [OLFR], 102278330 [OLFR], 102278332 [OLFR], 102278374 [OLFR], 102278376 [OLFR], 102278418 [OLFR], 102278471 [OLFR], 102278473 [OLFR], 102278531 [OLFR], 102278548 [OLFR], 102278586 [OLFR], 102278614 [OLFR], 102278618 [OLFR], 102278639 [OLFR], 102278658 [OLFR], 102278695 [OLFR], 102278747 [OLFR], 102278807 [OLFR], 102278830 [OLFR], 102278834 [OLFR], 102278859 [OLFR], 102278889 [OLFR], 102278893 [OLFR], 102278911 [OLFR], 102278932 [OLFR], 102278936 [OLFR], 102278974 [OLFR], 102278975 [OLFR], 102279022 [OLFR], 102279024 [OLFR], 102279087 [OLFR], 102279102 [OLFR], 102279114 [OLFR], 102279136 [OLFR], 102279171 [OLFR], 102279194 [OLFR], 102279200 [OLFR], 102279217 [OLFR], 102279218 [OLFR], 102279238 [OLFR], 102279312 [OLFR], 102279386 [OLFR], 102279421 [OLFR], 102279442 [OLFR], 102279456 [OLFR], 102279477 [OLFR], 102279503 [OLFR], 102279549 [OLFR], 102279598 [OLFR], 102279633 [OLFR], 102279706 [OLFR], 102279726 [OLFR], 102279742 [OLFR], 102279779 [OLFR], 102279829 [OLFR], 102279874 [OLFR], 102279888 [OLFR], 102279952 [OLFR], 102279984 [OLFR], 102279986 [OLFR], 102279997 [OLFR], 102280006 [OLFR], 102280021 [OLFR], 102280106 [OLFR], 102280159 [OLFR], 102280177 [OLFR], 102280236 [OLFR], 102280269 [OLFR], 102280270 [OLFR], 102280282 [OLFR], 102280291 [OLFR], 102280299 [OLFR], 102280303 [OLFR], 102280378 [OLFR], 102280429 [OLFR], 102280437 [OLFR], 102280513 [OLFR], 102280547 [OLFR], 102280578 [OLFR], 102280590 [OLFR], 102280640 [OLFR], 102280657 [OLFR], 102280708 [OLFR], 102280726 [OLFR], 102280744 [OLFR], 102280766 [OLFR], 102280810 [OLFR], 102280816 [OLFR], 102280833 [OLFR], 102280879 [OLFR], 102281005 [OLFR], 102281022 [OLFR], 102281024 [OLFR], 102281095 [OLFR], 102281113 [OLFR], 102281169 [OLFR], 102281237 [OLFR], 102281317 [OLFR], 102281321 [OLFR], 102281327 [OLFR], 102281378 [OLFR], 102281424 [OLFR], 102281517 [OLFR], 102281555 [OLFR], 102281559 [OLFR], 102281605 [OLFR], 102281614 [OLFR], 102281647 [OLFR], 102281658 [OLFR], 102281674 [OLFR], 102281720 [OLFR], 102281745 [OLFR], 102281753 [OLFR], 102281763 [OLFR], 102281792 [OLFR], 102281831 [OLFR], 102281866 [OLFR], 102281877 [OLFR], 102281881 [OLFR], 102281894 [OLFR], 102281925 [OLFR], 102281929 [OLFR], 102281941 [OLFR], 102281957 [OLFR], 102282005 [OLFR], 102282025 [OLFR], 102282047 [OLFR], 102282096 [OLFR], 102282147 [OLFR], 102282166 [OLFR], 102282204 [OLFR], 102282239 [OLFR], 102282305 [OLFR], 102282320 [OLFR], 102282331 [OLFR], 102282427 [OLFR], 102282433 [OLFR], 102282484 [OLFR], 102282502 [OLFR], 102282523 [OLFR], 102282585 [OLFR], 102282622 [OLFR], 102282643 [OLFR], 102282691 [OLFR], 102282704 [OLFR], 102282723 [OLFR], 102282758 [OLFR], 102282761 [OLFR], 102282771 [OLFR], 102282778 [OLFR], 102282798 [OLFR], 102282832 [OLFR], 102282905 [OLFR], 102282925 [OLFR], 102282933 [OLFR], 102282982 [OLFR], 102283000 [OLFR], 102283010 [OLFR], 102283034 [OLFR], 102283040 [OLFR], 102283077 [OLFR], 102283109 [OLFR], 102283187 [OLFR], 102283191 [OLFR], 102283296 [OLFR], 102283330 [OLFR], 102283344 [OLFR], 102283389 [OLFR], 102283465 [OLFR], 102283492 [OLFR], 102283499 [OLFR], 102283554 [OLFR], 102283563 [OLFR], 102283589 [OLFR], 102283618 [OLFR], 102283633 [OLFR], 102283680 [OLFR], 102283717 [OLFR], 102283737 [OLFR], 102283784 [OLFR], 102283830 [OLFR], 102283835 [OLFR], 102283837 [OLFR], 102283843 [OLFR], 102283856 [OLFR], 102283885 [OLFR], 102283904 [OLFR], 102283908 [OLFR], 102283938 [OLFR], 102283991 [OLFR], 102284012 [OLFR], 102284033 [OLFR], 102284052 [OLFR], 102284059 [OLFR], 102284067 [OLFR], 102284104 [OLFR], 102284129 [OLFR], 102284168 [OLFR], 102284178 [OLFR], 102284215 [OLFR], 102284266 [OLFR], 102284269 [OLFR], 102284291 [OLFR], 102284298 [OLFR], 102284335 [OLFR], 102284386 [OLFR], 102284396 [OLFR], 102284398 [OLFR], 102284439 [OLFR], 102284451 [OLFR], 102284507 [OLFR], 102284546 [OLFR], 102284549 [OLFR], 102284583 [OLFR], 102284613 [OLFR], 102284661 [OLFR], 102284676 [OLFR], 102284678 [OLFR], 102284719 [OLFR], 102284734 [OLFR], 102284787 [OLFR], 102284790 [OLFR], 102284833 [OLFR], 102284847 [OLFR], 102284865 [OLFR], 102284866 [OLFR], 102284899 [OLFR], 102284952 [OLFR], 102284998 [OLFR], 102285009 [OLFR], 102285019 [OLFR], 102285031 [OLFR], 102285042 [OLFR], 102285110 [OLFR], 102285131 [OLFR], 102285158 [OLFR], 102285177 [OLFR], 102285200 [OLFR], 102285236 [OLFR], 102285270 [OLFR], 102285276 [OLFR], 102285283 [OLFR], 102285308 [OLFR], 102285318 [OLFR], 102285342 [OLFR], 102285410 [OLFR], 102285460 [OLFR], 102285497 [OLFR], 102285556 [OLFR], 102285563 [OLFR], 102285588 [OLFR], 102285608 [OLFR], 102285625 [OLFR], 102285751 [OLFR], 102285762 [OLFR], 102285856 [OLFR], 102285868 [OLFR], 102285882 [OLFR], 102285952 [OLFR], 102286029 [OLFR], 102286081 [OLFR], 102286135 [OLFR], 102286157 [OLFR], 102286170 [OLFR], 102286174 [OLFR], 102286206 [OLFR], 102286211 [OLFR], 102286229 [OLFR], 102286240 [OLFR], 102286281 [OLFR], 102286359 [OLFR], 102286408 [OLFR], 102286435 [OLFR], 102286438 [OLFR], 102286440 [OLFR], 102286455 [OLFR], 102286470 [OLFR], 102286476 [OLFR], 102286492 [OLFR], 102286515 [OLFR], 102286568 [OLFR], 102286591 [OLFR], 102286613 [OLFR], 102286683 [OLFR], 102286701 [OLFR], 102286711 [OLFR], 102286716 [OLFR], 102286736 [OLFR], 102286742 [OLFR], 102286760 [OLFR], 102286859 [OLFR], 102286884 [OLFR], 102286901 [OLFR], 102286905 [OLFR], 102286937 [OLFR], 102286978 [OLFR], 102286997 [OLFR], 102287007 [OLFR], 102287011 [OLFR], 102287026 [OLFR], 102287031 [OLFR], 102287060 [OLFR], 102287066 [OLFR], 102287140 [OLFR], 102287167 [OLFR], 102287185 [OLFR], 102287210 [OLFR], 102287265 [OLFR], 102287269 [OLFR], 102287279 [OLFR], 102287294 [OLFR], 102287312 [OLFR], 102287316 [OLFR], 102287327 [OLFR], 102287344 [OLFR], 102287349 [OLFR], 102287381 [OLFR], 102287396 [OLFR], 102287456 [OLFR], 102287475 [OLFR], 102287500 [OLFR], 102287554 [OLFR], 102287559 [OLFR], 102287573 [OLFR], 102287574 [OLFR], 102287583 [OLFR], 102287604 [OLFR], 102287618 [OLFR], 102287632 [OLFR], 102287637 [OLFR], 102287705 [OLFR], 102287737 [OLFR], 102287747 [OLFR], 102287757 [OLFR], 102287779 [OLFR], 102287788 [OLFR], 102287809 [OLFR], 102287836 [OLFR], 102287839 [OLFR], 102287850 [OLFR], 102287868 [OLFR], 102287907 [OLFR], 102287924 [OLFR], 102287930 [OLFR], 102288023 [OLFR], 102288040 [OLFR], 102288043 [OLFR], 102288063 [OLFR], 102288075 [OLFR], 102288092 [OLFR], 102288116 [OLFR], 102288123 [OLFR], 102288140 [OLFR], 102288152 [OLFR], 102288170 [OLFR], 102288193 [OLFR], 102288214 [OLFR], 102288227 [OLFR], 102288311 [OLFR], 102288329 [OLFR], 102288354 [OLFR], 102288357 [OLFR], 102288408 [OLFR], 106700500 [OLFR], 106700501 [OLFR], 106700503 [OLFR], 106700504 [OLFR], 106700506 [OLFR], 106700507 [OLFR], 106700526 [OLFR], 106700534 [OLFR], 106700587 [OLFR], 106700890 [OLFR], 106700892 [OLFR], 106700893 [OLFR], 106701075 [OLFR], 106701080 [OLFR], 106701084 [OLFR], 106701140 [OLFR], 106701196 [OLFR], 106701197 [OLFR], 106701198 [OLFR], 106701199 [OLFR], 106701200 [OLFR], 106701221 [OLFR], 106701295 [OLFR], 106701296 [OLFR], 106701314 [OLFR], 106701356 [OLFR], 106701362 [OLFR], 106701496 [OLFR], 106701497 [OLFR], 106701561 [OLFR], 106701630 [OLFR], 106701674 [OLFR], 106701695 [OLFR], 138984933 [OLFR], 138984948 [OLFR], 138984950 [OLFR], 138984973 [OLFR], 138985845 [OLFR], 138986218 [OLFR], 138986220 [OLFR], 138986221 [OLFR], 138986866 [OLFR], 138986867 [OLFR], 138986868 [OLFR], 138987033 [OLFR], 138987294 [OLFR], 138987655 [OLFR], 138987881 [OLFR], 138987882 [OLFR], 138988626 [OLFR], 138988841 [OLFR], 138988975 [OLFR], 138988976 [OLFR], 138988977 [OLFR], 138989220 [OLFR], 138989473 [OLFR], 138989584 [OLFR], 138990017 [OLFR], 138990018 [OLFR], 138990915 [OLFR], 138990919 [OLFR], 138990926 [OLFR], 138990931 [OLFR], 138990947 [OLFR], 138992045 [OLFR]) activates GNAL group (GNAL, GNB1, GNG7, GNG13).
  GNAL group activates ADCY3.
  ADCY3 activates 3',5'-Cyclic AMP.
  3',5'-Cyclic AMP activates CNGA2/CNGA4/CNGB1.
  Calcium cation activates ANO2.
  Calcium cation activates NCALD by binding.
  NCALD activates GUCY2D/102267198 [GUCY2D_E].
  GUCY2D/102267198 [GUCY2D_E] activates 3',5'-Cyclic GMP.
  3',5'-Cyclic GMP activates PRKG1/PRKG2/102270503 [PRKG2] and CNGA3.
  GRK2/GRK3 inhibits OR1B1 group by phosphorylation.
  3',5'-Cyclic AMP activates PRKACB/PRKACA.
  PRKACB/PRKACA inhibits OR1B1 group by phosphorylation.
  ARRB2/ARRB1 inhibits OR1B1 group by phosphorylation.
  RGS2 inhibits ADCY3.
  3',5'-Cyclic GMP activates PDE2A.
  Calcium cation activates CALM2 group (CALM2, CALML3, CALM1, CALM3, CALML4, CALML6, 102265605 [CALM], 102266295 [CALM], 102271961 [CALM], 102280361 [CALM], 102287375 [CALM]) by binding.
  CALM2 group inhibits CNGA2/CNGA4/CNGB1.
  CALM2 group activates CAMK2A group (CAMK2A, CAMK2G, CAMK2D, CAMK2B) and PDE1C/PDE1B/PDE1A.
  CAMK2A group inhibits ADCY3 by phosphorylation.

Genes
  GRK2 (102286310): G protein-coupled receptor kinase 2 [K00910; EC 2.7.11.15]
  GRK3 (102288247): G protein-coupled receptor kinase 3 [K00910; EC 2.7.11.15]
  102265605: calmodulin-alpha [K02183]
  102266295: calmodulin [K02183]
  CALM2 (102268061): calmodulin-2 isoform X2 [K02183]
  CALML3 (102269657): calmodulin-like protein 3 [K02183]
  102271961: calmodulin-2/4-like [K02183]
  102280361: calmodulin-alpha [K02183]
  CALM1 (102281667): calmodulin-1 isoform X1 [K02183]
  CALM3 (102282476): calmodulin-3 [K02183]
  CALML4 (102284406): calmodulin-like protein 4 [K02183]
  CALML6 (102285968): LOW QUALITY PROTEIN: calmodulin-like protein 6 [K02183]
  102287375: calmodulin [K02183]
  102264412: putative olfactory receptor 2B3 [K04257]
  102264507: olfactory receptor 1J4 [K04257]
  102264522: olfactory receptor 7C2-like [K04257]
  102264549: olfactory receptor 13C7 [K04257]
  102264591: olfactory receptor 10R2 [K04257]
  102264618: olfactory receptor 1E5 [K04257]
  102264622: olfactory receptor 5P1 [K04257]
  102264675: LOW QUALITY PROTEIN: olfactory receptor 7E178-like [K04257]
  102264694: olfactory receptor 2B11-like [K04257]
  102264788: LOW QUALITY PROTEIN: olfactory receptor 10AG1-like [K04257]
  102264791: olfactory receptor 1L3 [K04257]
  102264797: LOW QUALITY PROTEIN: olfactory receptor 10AD1-like [K04257]
  102264822: olfactory receptor 5B3 [K04257]
  102264840: olfactory receptor 13F1-like [K04257]
  102264910: LOW QUALITY PROTEIN: olfactory receptor 5P1-like [K04257]
  102264946: olfactory receptor 10H1 [K04257]
  102264975: olfactory receptor 2B11-like [K04257]
  102265029: olfactory receptor 51F2 [K04257]
  OR1B1 (102265069): olfactory receptor 1B1 [K04257]
  102265098: olfactory receptor 5B2-like [K04257]
  102265104: olfactory receptor 2G3 [K04257]
  102265124: olfactory receptor 51I2 [K04257]
  102265161: olfactory receptor 10K1 [K04257]
  102265187: LOW QUALITY PROTEIN: olfactory receptor 10AG1-like [K04257]
  102265189: olfactory receptor 10A5-like [K04257]
  102265223: olfactory receptor 10H4 [K04257]
  102265256: olfactory receptor 2J3-like [K04257]
  102265285: olfactory receptor 5M10 [K04257]
  102265311: olfactory receptor 51E2 [K04257]
  OR4D5 (102265313): olfactory receptor 4D5 [K04257]
  102265347: olfactory receptor 1f45 [K04257]
  OR51A7 (102265353): LOW QUALITY PROTEIN: olfactory receptor 51A7 [K04257]
  OR10W1 (102265380): olfactory receptor 10W1 [K04257]
  102265388: olfactory receptor 5AR1 [K04257]
  102265393: LOW QUALITY PROTEIN: olfactory receptor 13C7 [K04257]
  102265395: olfactory receptor 2H2 [K04257]
  102265432: olfactory receptor 4S2-like [K04257]
  OR6Y1 (102265442): LOW QUALITY PROTEIN: olfactory receptor 6Y1 [K04257]
  102265467: olfactory receptor 4A47-like [K04257]
  OR2D2 (102265470): olfactory receptor 2D2 [K04257]
  102265484: olfactory receptor 8K1 [K04257]
  102265504: olfactory receptor 10H2 [K04257]
  102265536: olfactory receptor 10C1 [K04257]
  102265559: olfactory receptor 5M5-like [K04257]
  102265586: olfactory receptor 7A17 [K04257]
  102265588: olfactory receptor 51F2 [K04257]
  102265627: olfactory receptor 52E1 [K04257]
  102265631: olfactory receptor 1Q1 [K04257]
  102265671: olfactory receptor 5M10 [K04257]
  102265676: olfactory receptor 13C7-like [K04257]
  102265678: olfactory receptor 2B11 [K04257]
  102265687: LOW QUALITY PROTEIN: olfactory receptor 6C4-like [K04257]
  102265691: olfactory receptor 51I2 [K04257]
  OR6P1 (102265724): olfactory receptor 6P1 [K04257]
  102265757: olfactory receptor 52E4 [K04257]
  102265793: olfactory receptor 2G3 [K04257]
  102265821: olfactory receptor 2J3 [K04257]
  102265844: LOW QUALITY PROTEIN: olfactory receptor 5M10-like [K04257]
  102265863: olfactory receptor 4C3D [K04257]
  102265918: olfactory receptor 52E4 [K04257]
  102265922: olfactory receptor 1f45-like [K04257]
  102265933: LOW QUALITY PROTEIN: olfactory receptor 5G9-like [K04257]
  102265942: olfactory receptor 2G3-like [K04257]
  102265958: olfactory receptor 5B2 [K04257]
  102265963: olfactory receptor 5M3 [K04257]
  102265967: putative olfactory receptor 2W6 [K04257]
  102265971: olfactory receptor 52I2-like [K04257]
  102266001: LOW QUALITY PROTEIN: olfactory receptor 4C46-like [K04257]
  OR10Z1 (102266013): olfactory receptor 10Z1 [K04257]
  102266014: olfactory receptor 1f45 [K04257]
  102266025: olfactory receptor 1I1-like [K04257]
  102266206: olfactory receptor 52J3 [K04257]
  102266209: olfactory receptor 1J2 [K04257]
  102266218: olfactory receptor 8S1-like [K04257]
  102266219: olfactory receptor 5AN1 [K04257]
  102266229: olfactory receptor 2A5 [K04257]
  102266254: olfactory receptor 2T29 [K04257]
  102266260: olfactory receptor 52I1 [K04257]
  102266267: olfactory receptor 51A4 [K04257]
  102266286: LOW QUALITY PROTEIN: olfactory receptor 4C13-like [K04257]
  102266297: olfactory receptor 2Z1 [K04257]
  102266447: olfactory receptor 6C74 [K04257]
  102266479: olfactory receptor 4D1 [K04257]
  102266492: LOW QUALITY PROTEIN: olfactory receptor 1N2-like [K04257]
  102266502: olfactory receptor 8S1 [K04257]
  102266503: olfactory receptor 5A1 [K04257]
  102266512: olfactory receptor 2D2 [K04257]
  102266534: LOW QUALITY PROTEIN: olfactory receptor 9G19 [K04257]
  102266535: olfactory receptor 2T3 [K04257]
  102266539: LOW QUALITY PROTEIN: olfactory receptor 52E2 [K04257]
  102266541: LOW QUALITY PROTEIN: olfactory receptor 2C3 [K04257]
  102266545: olfactory receptor 52I2-like [K04257]
  OR6K2 (102266583): olfactory receptor 6K2 [K04257]
  102266585: olfactory receptor 10H1-like [K04257]
  102266651: putative olfactory receptor 1F12P [K04257]
  102266716: olfactory receptor 4C3D-like [K04257]
  102266725: olfactory receptor 52Z1P [K04257]
  102266738: olfactory receptor 10C1 [K04257]
  102266775: olfactory receptor 1M1 [K04257]
  102266787: olfactory receptor 8S1 [K04257]
  102266788: olfactory receptor 4D11 [K04257]
  102266797: olfactory receptor 2A12 [K04257]
  102266813: olfactory receptor 1S1 [K04257]
  102266820: LOW QUALITY PROTEIN: olfactory receptor 9G4 [K04257]
  102266821: olfactory receptor 2T3 [K04257]
  102266893: olfactory receptor 5P4 [K04257]
  OR2AE1 (102266933): olfactory receptor 2AE1 [K04257]
  102266986: olfactory receptor 7D2 [K04257]
  102266994: olfactory receptor 7G1 [K04257]
  OR4E2 (102267038): olfactory receptor 4E2 [K04257]
  102267055: olfactory receptor 1J4 [K04257]
  102267058: LOW QUALITY PROTEIN: olfactory receptor 4C16 [K04257]
  102267067: LOW QUALITY PROTEIN: olfactory receptor 8S1-like [K04257]
  102267068: olfactory receptor 4D9 [K04257]
  102267092: olfactory receptor 5B2 [K04257]
  102267100: olfactory receptor 9G4 [K04257]
  102267101: olfactory receptor 2T29 [K04257]
  102267108: olfactory receptor 2G2 [K04257]
  102267146: LOW QUALITY PROTEIN: olfactory receptor 4C46 [K04257]
  102267167: olfactory receptor 10H3 [K04257]
  102267182: olfactory receptor 5P4 [K04257]
  102267275: olfactory receptor 7G3 [K04257]
  102267284: olfactory receptor 52A1 [K04257]
  102267313: olfactory receptor 10G2 isoform X1 [K04257]
  102267314: olfactory receptor 4D2 [K04257]
  102267325: olfactory receptor 1J1 [K04257]
  102267340: olfactory receptor 4D9-like [K04257]
  102267363: olfactory receptor 5B2 [K04257]
  102267370: olfactory receptor 9G19 [K04257]
  102267382: olfactory receptor 2G2 [K04257]
  102267397: LOW QUALITY PROTEIN: olfactory receptor 6B9 [K04257]
  102267404: olfactory receptor 5J3 [K04257]
  102267420: LOW QUALITY PROTEIN: olfactory receptor 4P4-like [K04257]
  102267438: olfactory receptor 10H2-like [K04257]
  102267453: olfactory receptor 10T2 [K04257]
  OR56B4 (102267483): olfactory receptor 56B4 [K04257]
  102267555: LOW QUALITY PROTEIN: olfactory receptor 6C2 [K04257]
  102267560: olfactory receptor 7D4 [K04257]
  102267565: olfactory receptor 1M1 [K04257]
  102267607: olfactory receptor 10G2 [K04257]
  102267608: olfactory receptor 4D2 [K04257]
  102267619: olfactory receptor 1J21 [K04257]
  102267622: olfactory receptor 4A47 [K04257]
  102267632: olfactory receptor 8S1 [K04257]
  OR5A2 (102267633): LOW QUALITY PROTEIN: olfactory receptor 5A2 [K04257]
  102267661: LOW QUALITY PROTEIN: olfactory receptor 5AP2-like [K04257]
  102267669: olfactory receptor 2G3 [K04257]
  OR6A2 (102267679): olfactory receptor 6A2 [K04257]
  102267686: olfactory receptor 5J3 [K04257]
  102267701: olfactory receptor 4C13 [K04257]
  102267710: olfactory receptor 10T2 [K04257]
  102267718: olfactory receptor 10H3 [K04257]
  102267729: olfactory receptor 5P76 [K04257]
  102267783: olfactory receptor 8D4 [K04257]
  102267818: putative olfactory receptor 1F12P [K04257]
  102267838: olfactory receptor 4C46 [K04257]
  102267841: olfactory receptor 7G1 [K04257]
  102267892: olfactory receptor 1J4-like [K04257]
  102267905: olfactory receptor 8S1 [K04257]
  OR4D6 (102267906): olfactory receptor 4D6 [K04257]
  102267949: olfactory receptor 8U3-like [K04257]
  102267958: olfactory receptor 6B9 [K04257]
  102267978: LOW QUALITY PROTEIN: olfactory receptor 5D13-like [K04257]
  102267987: olfactory receptor 10K1-like [K04257]
  102267997: olfactory receptor 1f45-like [K04257]
  102268011: olfactory receptor 5P76 [K04257]
  102268060: LOW QUALITY PROTEIN: olfactory receptor 8B3 [K04257]
  102268120: olfactory receptor 7E178 [K04257]
  102268173: olfactory receptor 1J4 [K04257]
  102268182: olfactory receptor 8S1 [K04257]
  102268183: olfactory receptor 4D9 [K04257]
  102268184: olfactory receptor 4P4 [K04257]
  102268220: olfactory receptor 5M5 [K04257]
  102268228: olfactory receptor 5V1 [K04257]
  102268236: olfactory receptor 4C3D [K04257]
  102268237: olfactory receptor 6B9 [K04257]
  102268271: olfactory receptor 10K1-like [K04257]
  102268281: olfactory receptor 10H1-like [K04257]
  102268285: LOW QUALITY PROTEIN: olfactory receptor 52J3 [K04257]
  102268295: olfactory receptor 10T2 [K04257]
  102268317: olfactory receptor 52L1 [K04257]
  OR10G6 (102268336): olfactory receptor 10G6 [K04257]
  102268387: olfactory receptor 6C70-like [K04257]
  102268423: olfactory receptor 9K2 [K04257]
  OR6F1 (102268430): olfactory receptor 6F1 [K04257]
  102268459: olfactory receptor 1J4-like [K04257]
  102268475: olfactory receptor 8K3 [K04257]
  102268524: olfactory receptor 4C45 [K04257]
  102268555: olfactory receptor 10R2 [K04257]
  102268559: olfactory receptor 2M2 [K04257]
  102268567: olfactory receptor 10H3 [K04257]
  102268570: LOW QUALITY PROTEIN: olfactory receptor 7C2 [K04257]
  102268571: LOW QUALITY PROTEIN: olfactory receptor 52E2 [K04257]
  102268573: olfactory receptor 1F1-like [K04257]
  102268581: olfactory receptor 5P76 [K04257]
  102268595: olfactory receptor 52L1 [K04257]
  102268613: olfactory receptor 6M1 [K04257]
  102268619: olfactory receptor 5K4 [K04257]
  102268675: olfactory receptor 7G1 [K04257]
  102268700: olfactory receptor 9S13 [K04257]
  102268708: olfactory receptor 6F1 [K04257]
  102268733: olfactory receptor 1L8 [K04257]
  102268742: LOW QUALITY PROTEIN: olfactory receptor 8S1-like [K04257]
  102268743: olfactory receptor 4D10 [K04257]
  102268776: LOW QUALITY PROTEIN: olfactory receptor 51G1-like [K04257]
  102268780: olfactory receptor 5M11 [K04257]
  102268799: LOW QUALITY PROTEIN: olfactory receptor 4C45 [K04257]
  102268828: olfactory receptor 2M2 [K04257]
  102268838: olfactory receptor 10H3-like [K04257]
  102268850: olfactory receptor 5P1 [K04257]
  102268864: olfactory receptor 56A1 [K04257]
  102268870: olfactory receptor 2M3-like [K04257]
  102268873: LOW QUALITY PROTEIN: olfactory receptor 5AP2 [K04257]
  102268883: olfactory receptor 6M1 [K04257]
  102268888: olfactory receptor 5K1 [K04257]
  102268920: olfactory receptor 5M9 [K04257]
  102268921: putative olfactory receptor 2B8 [K04257]
  102268924: olfactory receptor 10AC1 [K04257]
  102268941: olfactory receptor 7G1 [K04257]
  102268947: LOW QUALITY PROTEIN: olfactory receptor 4F15 [K04257]
  102268956: olfactory receptor 7G1 [K04257]
  102268993: olfactory receptor 14L1 [K04257]
  102269026: olfactory receptor 4D11 [K04257]
  102269073: olfactory receptor 4C12-like [K04257]
  102269101: olfactory receptor 10K2 [K04257]
  102269104: LOW QUALITY PROTEIN: olfactory receptor 2M3 [K04257]
  102269117: LOW QUALITY PROTEIN: olfactory receptor 7A17 [K04257]
  102269127: olfactory receptor 5P6 [K04257]
  102269160: olfactory receptor 6M1 [K04257]
  102269166: olfactory receptor 5K1 [K04257]
  102269233: olfactory receptor 4K3 [K04257]
  102269242: olfactory receptor 7G1 [K04257]
  102269252: LOW QUALITY PROTEIN: olfactory receptor 52E1-like [K04257]
  102269272: olfactory receptor 6F1 [K04257]
  102269277: olfactory receptor 5W2-like [K04257]
  102269303: olfactory receptor 4D11-like [K04257]
  102269304: olfactory receptor 5D14 [K04257]
  102269349: olfactory receptor 4C3 [K04257]
  102269396: olfactory receptor 2L2 [K04257]
  OR5P3 (102269408): olfactory receptor 5P3 [K04257]
  102269440: olfactory receptor 9K2 [K04257]
  102269451: olfactory receptor 6M1 [K04257]
  102269485: olfactory receptor 5H2 [K04257]
  102269487: olfactory receptor 5M5 [K04257]
  102269488: olfactory receptor 2B6 [K04257]
  102269515: olfactory receptor 4N5 [K04257]
  102269521: olfactory receptor 10AG1 [K04257]
  102269525: olfactory receptor 7G1 [K04257]
  102269560: olfactory receptor 5W2-like [K04257]
  102269614: olfactory receptor 2S2-like [K04257]
  102269627: LOW QUALITY PROTEIN: olfactory receptor 4C5-like [K04257]
  102269628: olfactory receptor 3A1 [K04257]
  102269658: olfactory receptor 10R2 [K04257]
  102269739: olfactory receptor 5K3 [K04257]
  102269770: LOW QUALITY PROTEIN: olfactory receptor 5M8-like [K04257]
  OR4K14 (102269795): olfactory receptor 4K14 [K04257]
  102269801: olfactory receptor 10AG1-like [K04257]
  102269802: olfactory receptor 4C3D [K04257]
  102269804: LOW QUALITY PROTEIN: olfactory receptor 1M1-like [K04257]
  102269838: LOW QUALITY PROTEIN: olfactory receptor 1165 [K04257]
  102269886: olfactory receptor 2S2-like [K04257]
  102269901: olfactory receptor 4C46 [K04257]
  102270011: olfactory receptor 8B3 [K04257]
  102270018: olfactory receptor 5K1 [K04257]
  102270048: olfactory receptor 5AC1-like [K04257]
  102270072: olfactory receptor 4Q2 [K04257]
  102270116: olfactory receptor 1165 [K04257]
  102270131: olfactory receptor 8A1-like [K04257]
  102270162: LOW QUALITY PROTEIN: olfactory receptor 2S2-like [K04257]
  102270176: olfactory receptor 4C12 [K04257]
  OR1R1 (102270177): olfactory receptor family 1 subfamily R member 1 [K04257]
  102270203: olfactory receptor 10X1 [K04257]
  102270236: olfactory receptor 51I2 [K04257]
  102270266: olfactory receptor 1A1 [K04257]
  102270282: olfactory receptor 5AK2 [K04257]
  OR10S1 (102270293): olfactory receptor 10S1 [K04257]
  102270349: LOW QUALITY PROTEIN: olfactory receptor 4K15-like [K04257]
  102270364: olfactory receptor 51E1 isoform X4 [K04257]
  102270417: olfactory receptor 8A1 [K04257]
  102270426: olfactory receptor 2M3 [K04257]
  102270493: olfactory receptor 10X1 [K04257]
  102270496: olfactory receptor 52A5 [K04257]
  102270526: olfactory receptor 51I2 [K04257]
  102270587: olfactory receptor 10G9 [K04257]
  102270613: olfactory receptor 11H4 [K04257]
  102270645: olfactory receptor 4K15 [K04257]
  102270716: olfactory receptor 8A1 [K04257]
  102270732: olfactory receptor 6Z7-like [K04257]
  102270763: olfactory receptor 3A10 [K04257]
  102270786: olfactory receptor 10X1-like [K04257]
  102270788: olfactory receptor 52Z1P [K04257]
  102270796: olfactory receptor 10T2 [K04257]
  102270800: LOW QUALITY PROTEIN: olfactory receptor-like protein OLF4 [K04257]
  102270812: olfactory receptor 51I2 [K04257]
  102270840: olfactory receptor 1D2 [K04257]
  102270890: olfactory receptor 11H6 [K04257]
  102270898: olfactory receptor 5H8 [K04257]
  102270921: olfactory receptor 4K1 [K04257]
  102271048: putative olfactory receptor 3A4 [K04257]
  102271075: olfactory receptor 51V1 [K04257]
  102271098: olfactory receptor 51I2 [K04257]
  102271119: olfactory receptor 11H6 [K04257]
  102271136: olfactory receptor 2D3 [K04257]
  102271139: olfactory receptor 2D3 [K04257]
  102271209: LOW QUALITY PROTEIN: olfactory receptor 4K5 [K04257]
  102271336: olfactory receptor 3A1 [K04257]
  102271362: olfactory receptor 51V1-like [K04257]
  OR1I1 (102271368): olfactory receptor 1I1 [K04257]
  102271381: olfactory receptor 51I2 [K04257]
  102271400: olfactory receptor 1P1 [K04257]
  102271454: olfactory receptor 11H7 [K04257]
  102271464: olfactory receptor 5H8 [K04257]
  102271478: olfactory receptor 5B12 [K04257]
  102271483: olfactory receptor 10J1 [K04257]
  102271493: olfactory receptor 1L8 [K04257]
  102271567: olfactory receptor 2V1 [K04257]
  102271570: LOW QUALITY PROTEIN: olfactory receptor 51B6-like [K04257]
  102271647: olfactory receptor 1I1 [K04257]
  102271662: olfactory receptor 52D1 [K04257]
  102271678: olfactory receptor 3A2 [K04257]
  102271684: olfactory receptor 1D5 [K04257]
  102271724: olfactory receptor 6C2 [K04257]
  102271734: olfactory receptor 11G2 [K04257]
  102271746: olfactory receptor 5H8 [K04257]
  102271758: olfactory receptor 5B12 [K04257]
  102271770: olfactory receptor 4K3 [K04257]
  102271778: LOW QUALITY PROTEIN: olfactory receptor 6C4 [K04257]
  102271845: olfactory receptor 2T33-like [K04257]
  102271849: olfactory receptor 51M1 [K04257]
  102271851: olfactory receptor 10V1 [K04257]
  OR2K2 (102271853): olfactory receptor 2K2 [K04257]
  102271856: olfactory receptor 6Z7 [K04257]
  102271889: LOW QUALITY PROTEIN: olfactory receptor 6B2 [K04257]
  102271920: olfactory receptor 6K3 [K04257]
  102271925: olfactory receptor 52P1-like [K04257]
  OR52D1 (102271948): olfactory receptor 52D1 [K04257]
  102271973: olfactory receptor 1G1 [K04257]
  102271976: olfactory receptor 7E178 [K04257]
  102271997: olfactory receptor 8B3-like [K04257]
  102272011: olfactory receptor 6C68 [K04257]
  102272023: olfactory receptor 11G2 [K04257]
  102272058: olfactory receptor 4N2 [K04257]
  102272093: olfactory receptor 5L1 [K04257]
  102272123: olfactory receptor 12D3 [K04257]
  102272128: LOW QUALITY PROTEIN: olfactory receptor 2V1 [K04257]
  102272131: LOW QUALITY PROTEIN: olfactory receptor 51I1 [K04257]
  OR10V1 (102272133): olfactory receptor 10V1 [K04257]
  102272138: olfactory receptor 6Z7-like [K04257]
  102272158: olfactory receptor 11A1-like [K04257]
  102272202: olfactory receptor 52P1 [K04257]
  102272208: olfactory receptor 7C2-like [K04257]
  102272231: olfactory receptor 7G2 [K04257]
  102272252: olfactory receptor 1A1 [K04257]
  102272256: olfactory receptor 7E178 [K04257]
  102272257: olfactory receptor 6C3 [K04257]
  102272264: olfactory receptor 9S13 [K04257]
  102272321: olfactory receptor 5K1 [K04257]
  102272345: olfactory receptor 4M1 [K04257]
  102272404: LOW QUALITY PROTEIN: olfactory receptor 12D1 [K04257]
  102272436: olfactory receptor 11A1 [K04257]
  102272444: olfactory receptor 6B2-like [K04257]
  102272487: olfactory receptor 7C1 [K04257]
  OR52B6 (102272504): LOW QUALITY PROTEIN: olfactory receptor 52B6 [K04257]
  102272538: olfactory receptor 7E178 [K04257]
  102272547: LOW QUALITY PROTEIN: olfactory receptor 9K2-like [K04257]
  102272567: olfactory receptor 8B3-like [K04257]
  102272579: olfactory receptor 6C2 [K04257]
  102272631: olfactory receptor 11H12 [K04257]
  102272692: olfactory receptor 2Y1-like [K04257]
  102272696: olfactory receptor 5AN1 [K04257]
  102272699: olfactory receptor 51M1 [K04257]
  102272723: olfactory receptor-like protein OLF4 [K04257]
  102272735: LOW QUALITY PROTEIN: olfactory receptor 9S13 [K04257]
  102272772: olfactory receptor 51V1-like [K04257]
  102272799: LOW QUALITY PROTEIN: olfactory receptor 7E24 [K04257]

This pathway is Olfactory transduction - Bos mutus (wild yak).
KEGG pathway bom04740
Class: Organismal Systems > Sensory system

Within the compact cilia of the olfactory receptor neurons (ORNs) a cascade of enzymatic activity transduces the binding of an odorant molecule to a receptor into an electrical signal that can be transmitted to the brain. Odorant molecules bind to a receptor protein (R) coupled to an olfactory specific Gs-protein (G) and activate a type III adenylyl cyclase (AC), increasing intracellular cAMP levels. cAMP targets an olfactory-specific cyclic-nucleotide gated ion channel (CNG), allowing cations, particularly Na and Ca, to flow down their electrochemical gradients into the cell, depolarizing the ORN. Furthermore, the Ca entering the cell is able to activate a Ca-activated Cl channel, which would allow Cl to flow out of the cell, thus further increasing the depolarization. Elevated intracellular Ca causes adaptation by at least two different molecular steps: inhibition of the activity of adenylyl cyclase via CAMKII-dependent phosphorylation and down-regulation of the affinity of the CNG channel to cAMP.
